Pathway: Pyruvate metabolism - Pseudaeromonas aegiceratis
KEGG pathway pagi00620
Organism: Pseudaeromonas aegiceratis (Prokaryotes > Bacteria > other Gammaproteobacteria > Pseudaeromonas)
The steps and any description are KEGG's general ones. This genome's genes are matched to them by orthology.
Class: Metabolism > Carbohydrate metabolism

Pyruvate oxidation, pyruvate => acetyl-CoA (module M00307, complete in this genome)
1) Pyruvate + Thiamin diphosphate => 2-(alpha-Hydroxyethyl)thiamine diphosphate. Pyruvate + Thiamin diphosphate <=> 2-(alpha-Hydroxyethyl)thiamine diphosphate + CO2 (R00014, EC 1.2.4.1). Catalysed by pyruvate dehydrogenase E1 component subunit alpha: pdhA (ABHF91_06635); pyruvate dehydrogenase E1 component subunit beta: ABHF91_06630; pyruvate dehydrogenase E1 component: aceE (ABHF91_15255).
2) 2-(alpha-Hydroxyethyl)thiamine diphosphate + Enzyme N6-(lipoyl)lysine <=> [Dihydrolipoyllysine-residue acetyltransferase] S-acetyldihydrolipoyllysine + Thiamin diphosphate (R03270, EC 1.2.4.1). Catalysed by pyruvate dehydrogenase E1 component subunit alpha: pdhA; pyruvate dehydrogenase E1 component subunit beta: ABHF91_06630; pyruvate dehydrogenase E1 component: aceE.
3) [Dihydrolipoyllysine-residue acetyltransferase] S-acetyldihydrolipoyllysine <=> Acetyl-CoA + Enzyme N6-(dihydrolipoyl)lysine. Acetyl-CoA + Enzyme N6-(dihydrolipoyl)lysine <=> CoA + [Dihydrolipoyllysine-residue acetyltransferase] S-acetyldihydrolipoyllysine (R02569, EC 2.3.1.12). Catalysed by pyruvate dehydrogenase E2 component (dihydrolipoyllysine-residue acetyltransferase): ABHF91_06625, aceF (ABHF91_15250).
  Alternative to steps 1-3: Pyruvate => Acetyl-CoA. Pyruvate + CoA + NAD+ <=> Acetyl-CoA + CO2 + NADH + H+ (R00209, EC 1.2.1.104). Catalysed by pyruvate dehydrogenase E1 component subunit alpha: pdhA; pyruvate dehydrogenase E1 component subunit beta: ABHF91_06630; pyruvate dehydrogenase E1 component: aceE; dihydrolipoyl dehydrogenase: lpdA (ABHF91_09630), lpdA (ABHF91_15245); pyruvate dehydrogenase E2 component (dihydrolipoyllysine-residue acetyltransferase): ABHF91_06625, aceF.
4) Enzyme N6-(dihydrolipoyl)lysine <=> Enzyme N6-(lipoyl)lysine. Enzyme N6-(dihydrolipoyl)lysine + NAD+ <=> Enzyme N6-(lipoyl)lysine + NADH + H+ (R07618, EC 1.8.1.4). Catalysed by dihydrolipoyl dehydrogenase: lpdA.

Phosphate acetyltransferase-acetate kinase pathway, acetyl-CoA => acetate (module M00579, complete in this genome)
1) Acetyl-CoA <=> Acetyl phosphate. Acetyl-CoA + Orthophosphate <=> CoA + Acetyl phosphate (R00230, EC 2.3.1.8). Catalysed by phosphate acetyltransferase: pta (ABHF91_12175).
2) Acetyl phosphate <=> Acetate. ATP + Acetate <=> ADP + Acetyl phosphate (R00315, EC 2.7.2.1). Catalysed by acetate kinase: ABHF91_11580, ABHF91_12170.

Further reactions
  (S)-Malate <=> Pyruvate + CO2. (S)-Malate + NADP+ <=> Pyruvate + CO2 + NADPH + H+ (R00216, EC 1.1.1.40). Catalysed by malate dehydrogenase (oxaloacetate-decarboxylating)(NADP+): ABHF91_01125.
  Oxaloacetate <=> (S)-Malate. (S)-Malate + NAD+ <=> Oxaloacetate + NADH + H+ (R00342, EC 1.1.1.37). Catalysed by malate dehydrogenase: mdh (ABHF91_15165).
  Phosphoenolpyruvate => Pyruvate. ATP + Pyruvate <=> ADP + Phosphoenolpyruvate (R00200, EC 2.7.1.40). Catalysed by pyruvate kinase: pykF (ABHF91_05910), pyk (ABHF91_10260).
  Acetyl phosphate => Acetate. Acetyl phosphate + H2O <=> Acetate + Orthophosphate (R00317, EC 3.6.1.7). Catalysed by acylphosphatase: yccX (ABHF91_09390).
  Acetyl-CoA + Formate <=> Pyruvate. Acetyl-CoA + Formate <=> CoA + Pyruvate (R00212, EC 2.3.1.54). Catalysed by formate C-acetyltransferase: pflB (ABHF91_12155).
  Acetate <=> Acetyl adenylate. ATP + Acetate <=> Diphosphate + Acetyl adenylate (R00316, EC 6.2.1.1). Catalysed by acetyl-CoA synthetase: acs (ABHF91_04200), acsA (ABHF91_06640).
  Acetyl adenylate <=> Acetyl-CoA. Acetyl adenylate + CoA <=> AMP + Acetyl-CoA (R00236, EC 6.2.1.1). Catalysed by acetyl-CoA synthetase: acs, acsA.
  Pyruvate => Acetate. Pyruvate + Ubiquinone + H2O <=> Acetate + Ubiquinol + CO2 (R03145, EC 1.2.5.1). Catalysed by pyruvate dehydrogenase (quinone): poxB (ABHF91_06315).
  Acetyl-CoA => Malonyl-CoA. ATP + Acetyl-CoA + HCO3- <=> ADP + Orthophosphate + Malonyl-CoA (R00742, EC 6.4.1.2). Catalysed by acetyl-CoA carboxylase, biotin carboxylase subunit: accC (ABHF91_13570); acetyl-CoA carboxylase carboxyl transferase subunit alpha: accA (ABHF91_12310); acetyl-CoA carboxylase carboxyl transferase subunit beta: accD (ABHF91_10305); acetyl-CoA carboxylase biotin carboxyl carrier protein: accB (ABHF91_13565).
  (R)-Lactate <=> Pyruvate. (R)-Lactate + NAD+ <=> Pyruvate + NADH + H+ (R00704, EC 1.1.1.28). Catalysed by D-lactate dehydrogenase: ABHF91_10515.
  Phosphoenolpyruvate => Pyruvate. Nucleoside triphosphate + Pyruvate <=> NDP + Phosphoenolpyruvate (R02320, EC 2.7.1.40). Catalysed by pyruvate kinase: pykF, pyk.
  Oxaloacetate => Pyruvate. Oxaloacetate + 2 Sodium cation <=> Pyruvate + CO2 + 2 Sodium cation (R12212, EC 7.2.4.2). Catalysed by oxaloacetate decarboxylase (Na+ extruding) subunit alpha: oadA (ABHF91_13880); oxaloacetate decarboxylase (Na+ extruding) subunit gamma: ABHF91_13885; carboxybiotin decarboxylase: ABHF91_13875.
  (S)-Malate <=> Fumarate. (S)-Malate <=> Fumarate + H2O (R01082, EC 4.2.1.2). Catalysed by fumarate hydratase, class I: ABHF91_10170; fumarate hydratase, class II: ABHF91_14920.
  Fumarate => Succinate. Quinone + Succinate <=> Hydroquinone + Fumarate (R02164, EC 1.3.5.1). Catalysed by succinate dehydrogenase flavoprotein subunit: frdA (ABHF91_03780); succinate dehydrogenase iron-sulfur subunit: ABHF91_03775.
  (S)-Malate <=> Oxaloacetate. (S)-Malate + FAD <=> Oxaloacetate + FADH2 (R01257, EC 1.1.5.4). Catalysed by malate dehydrogenase (quinone): mqo (ABHF91_07060).
  (S)-Lactate <=> Pyruvate. (S)-Lactate + NAD+ <=> Pyruvate + NADH + H+ (R00703, EC 1.1.1.27). Catalysed by L-lactate dehydrogenase: ABHF91_02320, ABHF91_11335.
  Acetaldehyde <=> Acetyl-CoA. Acetaldehyde + CoA + NAD+ <=> Acetyl-CoA + NADH + H+ (R00228, EC 1.2.1.10). Catalysed by acetaldehyde dehydrogenase / alcohol dehydrogenase: adhE (ABHF91_10045).
  Ethanol <=> Acetaldehyde. Ethanol + NAD+ <=> Acetaldehyde + NADH + H+ (R00754, EC 1.1.1.1). Catalysed by S-(hydroxymethyl)glutathione dehydrogenase / alcohol dehydrogenase: ABHF91_09605; acetaldehyde dehydrogenase / alcohol dehydrogenase: adhE; alcohol dehydrogenase: ABHF91_10770.
  (R)-S-Lactoylglutathione => (R)-Lactate. (R)-S-Lactoylglutathione + H2O <=> Glutathione + (R)-Lactate (R01736, EC 3.1.2.6). Catalysed by hydroxyacylglutathione hydrolase: ABHF91_08295, gloB (ABHF91_11605).
  (R)-S-Lactoylglutathione <=> Methylglyoxal. (R)-S-Lactoylglutathione <=> Glutathione + Methylglyoxal (R02530, EC 4.4.1.5). Catalysed by lactoylglutathione lyase: ABHF91_05645, gloA (ABHF91_07130).

Other genes on the map
  ABHF91_03770: fumarate reductase subunit

Modules complete in this genome
  Phosphate acetyltransferase-acetate kinase pathway, acetyl-CoA => acetate (M00579)
  CAM (Crassulacean acid metabolism), dark (M00168)
  Pyruvate oxidation, pyruvate => acetyl-CoA (M00307)
